Pathway: Autophagy - other - Lipotes vexillifer (Yangtze River dolphin)
KEGG pathway lve04136
Organism: Lipotes vexillifer (Yangtze River dolphin) (Eukaryotes > Animals > Mammals > Artiodactyla)
Projected from a reference pathway through KEGG orthologs, so not all of it need apply to this organism.
Class: Cellular Processes > Transport and catabolism

[Interactions and regulation (reference wiring, genes placed by orthology)]
* RPTOR binds MTOR.
* MTOR binds MLST8.
* The complex of RPTOR + MTOR + MLST8 inhibits the complex of ULK2 + ATG13 + ATG101 by phosphorylation.
* The complex of RPTOR + MTOR + MLST8 activates IGBP1.
* IGBP1 activates PPP2CA/PPP2CB.
* PPP2CA/PPP2CB inhibits the complex of ULK2 + ATG13 + ATG101 by dephosphorylation.
* ULK2 activates ATG13.
* ATG13 binds ATG101.
* PIK3C3 activates 1-Phosphatidyl-D-myo-inositol by phosphorylation.
* ATG10 activates ATG12.
* ATG5 binds ATG12.
* ATG16L1 binds the complex of ATG12 + ATG5.
* The complex of ATG16L1 + ATG12 + ATG5 indirectly activates GABARAPL2 group (GABARAPL2, GABARAP, GABARAPL1, 103081682 [GABARAP]).
* The complex of ATG16L1 + ATG12 + ATG5 activates ATG3.
* ATG3 activates GABARAPL2 group.
* ATG4D group (ATG4D, ATG4B, ATG4C, ATG4A) activates GABARAPL2 group.
* ATG4D group inhibits the complex of GABARAPL2 group + Phosphatidylethanolamine.
* ATG7 activates ATG12 and GABARAPL2 group.

[Genes]
* PIK3C3 (103069584): phosphatidylinositol 3-kinase catalytic subunit type 3-like isoform X1 [K00914; EC 2.7.1.137]
* PPP2CA (103074714): serine/threonine-protein phosphatase 2A catalytic subunit alpha isoform [K04382; EC 3.1.3.16]
* PPP2CB (103086967): serine/threonine-protein phosphatase 2A catalytic subunit beta isoform [K04382; EC 3.1.3.16]
* MTOR (103083889): serine/threonine-protein kinase mTOR [K07203; EC 2.7.11.1]
* RPTOR (103088660): regulatory-associated protein of mTOR isoform X1 [K07204]
* MLST8 (103086163): target of rapamycin complex subunit LST8 isoform X1 [K08266]
* ULK2 (103079233): serine/threonine-protein kinase ULK2 [K08269; EC 2.7.11.1]
* ATG13 (103082942): autophagy-related protein 13 isoform X1 [K08331]
* PIK3R4 (103070031): phosphoinositide 3-kinase regulatory subunit 4 [K08333; EC 2.7.11.1]
* BECN1 (103074754): beclin-1 isoform X1 [K08334]
* BECN2 (103090594): beclin-2 [K08334]
* ATG12 (103087718): ubiquitin-like protein ATG12 [K08336]
* ATG7 (103072744): LOW QUALITY PROTEIN: ubiquitin-like modifier-activating enzyme ATG7 [K08337]
* ATG5 (103071880): autophagy protein 5 isoform X1 [K08339]
* GABARAPL2 (103076028): gamma-aminobutyric acid receptor-associated protein-like 2 [K08341]
* GABARAP (103079501): gamma-aminobutyric acid receptor-associated protein [K08341]
* 103081682: gamma-aminobutyric acid receptor-associated protein-like 1-like [K08341]
* GABARAPL1 (103091447): gamma-aminobutyric acid receptor-associated protein-like 1 [K08341]
* ATG4D (103083603): cysteine protease ATG4D isoform X1 [K08342; EC 3.4.22.-]
* ATG4B (103085216): cysteine protease ATG4B [K08342; EC 3.4.22.-]
* ATG4C (103087941): cysteine protease ATG4C [K08342; EC 3.4.22.-]
* ATG4A (103091232): cysteine protease ATG4A isoform X1 [K08342; EC 3.4.22.-]
* ATG3 (103083594): ubiquitin-like-conjugating enzyme ATG3 [K08343]
* IGBP1 (103069252): immunoglobulin-binding protein 1 isoform X1 [K17606]
* ATG10 (103091186): ubiquitin-like-conjugating enzyme ATG10 [K17888]
* ATG16L1 (103068286): autophagy-related protein 16-1 isoform X1 [K17890]
* ATG2A (103075303): autophagy-related protein 2 homolog A [K17906]
* ATG2B (103086409): autophagy-related protein 2 homolog B [K17906]
* ATG9A (103074447): autophagy-related protein 9A isoform X1 [K17907]
* ATG9B (103086988): LOW QUALITY PROTEIN: autophagy-related protein 9B [K17907]
* WIPI1 (103074872): WD repeat domain phosphoinositide-interacting protein 1 [K17908]
* WIPI2 (103078314): WD repeat domain phosphoinositide-interacting protein 2 isoform X1 [K17908]
* ATG101 (103077898): autophagy-related protein 101 [K19730]
